Membrane Lipid Metabolism in Stackebrandtia nassauensis DSM 44728
Subsystem of EMBL GEMs Stackebrandtia nassauensis DSM 44728, a genome-scale metabolic model of Stackebrandtia nassauensis DSM 44728. It holds 52 reactions and 28 genes.
The model file names no subsystems; reactions are grouped by the subsystem or pathway that their identifiers have in BiGG, VMH, KEGG or MetaCyc, so a group may be only a fragment of its pathway.

1. Acyl-CoA dehydrogenase (butanoyl-CoA), EC 1.3.99.3
   Butanoyl-CoA + FAD ⇌ Crotonoyl-CoA + FADH2  (cytosol)
   Genes: WP_013018155.1 or WP_013018156.1 or WP_013018416.1 or WP_013019281.1 or WP_013021116.1 or WP_013021226.1

2. 3-hydroxyacyl-CoA dehydratase (3-hydroxybutanoyl-CoA), EC 4.2.1.55
   (S)-3-Hydroxybutanoyl-CoA ⇌ Crotonoyl-CoA + H2O  (cytosol)
   Genes: WP_013017634.1 or WP_013020061.1

3. Acyl-CoA dehydrogenase (hexanoyl-CoA), EC 1.3.99.3
   FAD + Hexanoyl-CoA (n-C6:0CoA) ⇌ FADH2 + Trans-Hex-2-enoyl-CoA  (cytosol)
   Genes: WP_013018155.1 or WP_013018156.1 or WP_013018416.1 or WP_013019281.1 or WP_013021116.1 or WP_013021226.1

4. 3-hydroxyacyl-CoA dehydratase (3-hydroxyhexanoyl-CoA), EC 4.2.1.74
   (S)-3-Hydroxyhexanoyl-CoA ⇌ H2O + Trans-Hex-2-enoyl-CoA  (cytosol)
   Genes: WP_013017634.1 or WP_013020061.1 or WP_013021107.1

5. Acyl-CoA dehydrogenase (octanoyl-CoA), EC 1.3.99.3
   FAD + Octanoyl-CoA (n-C8:0CoA) ⇌ FADH2 + Trans-Oct-2-enoyl-CoA  (cytosol)
   Genes: WP_013018155.1 or WP_013018156.1 or WP_013019281.1 or WP_013021116.1 or WP_013021226.1

6. 3-hydroxyacyl-CoA dehydratase (3-hydroxyoctanoyl-CoA), EC 4.2.1.74
   (S)-3-Hydroxyoctanoyl-CoA ⇌ H2O + Trans-Oct-2-enoyl-CoA  (cytosol)
   Genes: WP_013017634.1 or WP_013020061.1 or WP_013021107.1

7. Acyl-CoA dehydrogenase (dodecanoyl-CoA), EC 1.3.99.3
   Dodecanoyl-CoA (n-C12:0CoA) + FAD → Trans-Dodec-2-enoyl-CoA + FADH2  (cytosol)
   Genes: WP_013018155.1 or WP_013018156.1 or WP_013019281.1 or WP_013021116.1 or WP_013021226.1

8. 3-hydroxyacyl-CoA dehydratase (3-hydroxydodecanoyl-CoA), EC 4.2.1.74
   (S)-3-Hydroxydodecanoyl-CoA ⇌ Trans-Dodec-2-enoyl-CoA + H2O  (cytosol)
   Genes: WP_013017634.1 or WP_013020061.1

9. Acyl-CoA dehydrogenase (tetradecanoyl-CoA), EC 1.3.99.3
   FAD + Tetradecanoyl-CoA (n-C14:0CoA) ⇌ FADH2 + Trans-Tetradec-2-enoyl-CoA  (cytosol)
   Genes: WP_013018155.1 or WP_013018156.1 or WP_013019281.1 or WP_013021116.1 or WP_013021226.1

10. 3-cis-2-trans-enoyl-CoA isomerase, EC 5.3.3.8
   Tetradecenoyl-CoA (n-C14:1CoA) ⇌ Trans-Tetradec-2-enoyl-CoA  (cytosol)
   Genes: WP_013020061.1

11. 3-hydroxyacyl-CoA dehydratase (3-hydroxytetradecanoyl-CoA), EC 4.2.1.74
   (S)-3-Hydroxytetradecanoyl-CoA ⇌ H2O + Trans-Tetradec-2-enoyl-CoA  (cytosol)
   Genes: WP_013017634.1 or WP_013020061.1 or WP_013021107.1

12. Acyl-CoA dehydrogenase (octadecanoyl-CoA)
   FAD + Stearoyl-CoA (n-C18:0CoA) ⇌ FADH2 + Trans-Octadec-2-enoyl-CoA  (cytosol)
   Genes: WP_013018155.1 or WP_013018156.1 or WP_013019281.1 or WP_013021116.1 or WP_013021226.1

13. 3-cis-2-trans-enoyl-CoA isomerase, EC 5.3.3.8
   Octadecenoyl-CoA (n-C18:1CoA) ⇌ Trans-Octadec-2-enoyl-CoA  (cytosol)
   Genes: WP_013020061.1

14. 3-hydroxyacyl-CoA dehydratase (3-hydroxyoctadecanoyl-CoA), EC 4.2.1.134
   (S)-3-Hydroxyoctadecanoyl-CoA ⇌ H2O + Trans-Octadec-2-enoyl-CoA  (cytosol)
   Genes: WP_013017634.1 or WP_013020061.1

15. 3-cis-2-trans-enoyl-CoA isomerase, EC 5.3.3.8
   Hexadecenoyl-CoA (n-C16:1CoA) ⇌ Trans-Hexadec-2-enoyl-CoA  (cytosol)
   Genes: WP_013020061.1

16. Acyl-CoA dehydrogenase (hexadecanoyl-CoA), EC 1.3.99.3
   FAD + Palmitoyl-CoA (n-C16:0CoA) ⇌ FADH2 + Trans-Hexadec-2-enoyl-CoA  (cytosol)
   Genes: WP_013018155.1 or WP_013018156.1 or WP_013019281.1 or WP_013021116.1 or WP_013021226.1

17. 3-hydroxyacyl-CoA dehydratase (3-hydroxyhexadecanoyl-CoA), EC 4.2.1.74
   (S)-3-Hydroxyhexadecanoyl-CoA ⇌ H2O + Trans-Hexadec-2-enoyl-CoA  (cytosol)
   Genes: WP_013017634.1 or WP_013020061.1 or WP_013021107.1

18. Acetyl-CoA C-acetyltransferase, EC 2.3.1.9
   2 Acetyl-CoA ⇌ Acetoacetyl-CoA + CoA  (cytosol)
   Genes: WP_013017635.1 or WP_013018261.1 or WP_013019117.1 or WP_013021196.1 or WP_083786975.1

19. 3-hydroxyacyl-CoA dehydrogenase (acetoacetyl-CoA), EC 1.1.1.35
   Acetoacetyl-CoA + H+ + NADH ⇌ (S)-3-Hydroxybutanoyl-CoA + NAD+  (cytosol)
   Genes: WP_013016876.1 or WP_013017109.1 or WP_013017634.1 or WP_013021106.1

20. 3-hydroxyacyl-CoA dehydrogenase (acetoacetyl-CoA), EC 1.1.1.35
   (S)-3-Hydroxybutanoyl-CoA + NAD+ → Acetoacetyl-CoA + H+ + NADH  (cytosol)
   Genes: WP_013017634.1

21. 3-ketoacyl-CoA thiolase, EC 2.3.1.9
   Acetoacetyl-CoA + CoA → 2 Acetyl-CoA  (cytosol)
   Genes: WP_013018261.1

22. Acetyl-CoA C-acyltransferase (butanoyl-CoA) (r), EC 2.3.1.9
   Acetyl-CoA + Butanoyl-CoA ⇌ 3-Oxohexanoyl-CoA + CoA  (cytosol)
   Genes: WP_013017635.1 or WP_013018261.1 or WP_013019117.1

23. 3-hydroxyacyl-CoA dehydrogenase (3-oxohexanoyl-CoA), EC 1.1.1.35
   3-Oxohexanoyl-CoA + H+ + NADH ⇌ (S)-3-Hydroxyhexanoyl-CoA + NAD+  (cytosol)
   Genes: WP_013016876.1 or WP_013017109.1 or WP_013017634.1 or WP_013021106.1

24. 3-hydroxyacyl-CoA dehydrogenase (3-oxohexanoyl-CoA), EC 1.1.1.35
   (S)-3-Hydroxyhexanoyl-CoA + NAD+ → 3-Oxohexanoyl-CoA + H+ + NADH  (cytosol)
   Genes: WP_013017634.1

25. Acetyl-CoA C-acyltransferase (hexanoyl-CoA) (r), EC 2.3.1.9
   Acetyl-CoA + Hexanoyl-CoA (n-C6:0CoA) ⇌ 3-Oxooctanoyl-CoA + CoA  (cytosol)
   Genes: WP_013017635.1 or WP_013018261.1 or WP_013019117.1

26. 3-hydroxyacyl-CoA dehydrogenase (3-oxooctanoyl-CoA), EC 1.1.1.35
   3-Oxooctanoyl-CoA + H+ + NADH ⇌ (S)-3-Hydroxyoctanoyl-CoA + NAD+  (cytosol)
   Genes: WP_013016876.1 or WP_013017109.1 or WP_013017634.1 or WP_013021106.1

27. 3-hydroxyacyl-CoA dehydrogenase (3-oxooctanoyl-CoA), EC 1.1.1.35
   (S)-3-Hydroxyoctanoyl-CoA + NAD+ → 3-Oxooctanoyl-CoA + H+ + NADH  (cytosol)
   Genes: WP_013017634.1

28. Acetyl-CoA C-acyltransferase (octanoyl-CoA) (r), EC 2.3.1.9
   Acetyl-CoA + Octanoyl-CoA (n-C8:0CoA) ⇌ 3-Oxodecanoyl-CoA + CoA  (cytosol)
   Genes: WP_013017635.1 or WP_013018261.1 or WP_013019117.1

29. 3-hydroxyacyl-CoA dehydrogenase (3-oxodecanoyl-CoA), EC 1.1.1.35
   3-Oxodecanoyl-CoA + H+ + NADH ⇌ (S)-3-Hydroxydecanoyl-CoA + NAD+  (cytosol)
   Genes: WP_013016876.1 or WP_013017109.1 or WP_013017634.1 or WP_013021106.1

30. 3-hydroxyacyl-CoA dehydratase (3-hydroxydecanoyl-CoA), EC 4.2.1.74
   (S)-3-Hydroxydecanoyl-CoA ⇌ Trans-Dec-2-enoyl-CoA + H2O  (cytosol)
   Genes: WP_013017634.1 or WP_013020061.1 or WP_013021107.1

31. Acyl-CoA dehydrogenase (decanoyl-CoA), EC 1.3.99.3
   Decanoyl-CoA (n-C10:0CoA) + FAD ⇌ Trans-Dec-2-enoyl-CoA + FADH2  (cytosol)
   Genes: WP_013018155.1 or WP_013018156.1 or WP_013019281.1 or WP_013021116.1 or WP_013021226.1

32. 3-hydroxyacyl-CoA dehydrogenase (3-oxodecanoyl-CoA), EC 1.1.1.35
   (S)-3-Hydroxydecanoyl-CoA + NAD+ → 3-Oxodecanoyl-CoA + H+ + NADH  (cytosol)
   Genes: WP_013017634.1

33. Acetyl-CoA C-acyltransferase (dodecanoyl-CoA) (r), EC 2.3.1.9
   Acetyl-CoA + Dodecanoyl-CoA (n-C12:0CoA) ⇌ 3-Oxotetradecanoyl-CoA + CoA  (cytosol)
   Genes: WP_013017635.1 or WP_013018261.1 or WP_013019117.1

34. 3-hydroxyacyl-CoA dehydrogenase (3-oxotetradecanoyl-CoA), EC 1.1.1.35
   3-Oxotetradecanoyl-CoA + H+ + NADH ⇌ (S)-3-Hydroxytetradecanoyl-CoA + NAD+  (cytosol)
   Genes: WP_013016876.1 or WP_013017109.1 or WP_013017634.1 or WP_013021106.1

35. 3-hydroxyacyl-CoA dehydrogenase (3-oxotetradecanoyl-CoA), EC 1.1.1.35
   (S)-3-Hydroxytetradecanoyl-CoA + NAD+ → 3-Oxotetradecanoyl-CoA + H+ + NADH  (cytosol)
   Genes: WP_013017634.1

36. Acetyl-CoA C-acyltransferase (tetradecanoyl-CoA) (r), EC 2.3.1.9
   Acetyl-CoA + Tetradecanoyl-CoA (n-C14:0CoA) ⇌ 3-Oxohexadecanoyl-CoA + CoA  (cytosol)
   Genes: WP_013017635.1 or WP_013018261.1 or WP_013019117.1

37. 3-hydroxyacyl-CoA dehydrogenase (3-oxohexadecanoyl-CoA), EC 1.1.1.35
   3-Oxohexadecanoyl-CoA + H+ + NADH ⇌ (S)-3-Hydroxyhexadecanoyl-CoA + NAD+  (cytosol)
   Genes: WP_013016876.1 or WP_013017109.1 or WP_013017634.1 or WP_013021106.1

38. 3-hydroxyacyl-CoA dehydrogenase (3-oxohexadecanoyl-CoA), EC 1.1.1.35
   (S)-3-Hydroxyhexadecanoyl-CoA + NAD+ → 3-Oxohexadecanoyl-CoA + H+ + NADH  (cytosol)
   Genes: WP_013017634.1

39. Acetyl-CoA acyltransferase (hexadecanoyl-CoA), (r)
   3-Oxooctadecanoyl-CoA + CoA ⇌ Acetyl-CoA + Palmitoyl-CoA (n-C16:0CoA)  (cytosol)
   Genes: WP_013017635.1 or WP_013018261.1 or WP_013019117.1

40. Acetyl-CoA carboxylase, EC 6.4.1.2
   Acetyl-CoA + ATP + Bicarbonate → ADP + H+ + Malonyl-CoA + Phosphate  (cytosol)
   Genes: WP_013015503.1 and WP_052304896.1

41. Malonyl-CoA-ACP transacylase, EC 2.3.1.86
   Acyl carrier protein + Malonyl-CoA ⇌ CoA + Malonyl-[acyl-carrier protein]  (cytosol)
   Genes: WP_013020020.1

42. Fatty acid biosynthesis (n-C12:0)
   Acetoacetyl-ACP + 14 H+ + 4 Malonyl-[acyl-carrier protein] + 10 NADPH → 4 Acyl carrier protein + 4 CO2 + Dodecanoyl-ACP (n-C12:0ACP) + 5 H2O + 10 NADP+  (cytosol)

43. Acetyl-CoA ACP transacylase, EC 2.3.1.86
   Acyl carrier protein + Acetyl-CoA ⇌ Acetyl-ACP + CoA  (cytosol)
   Genes: WP_013020021.1 or WP_013020023.1 or WP_083787340.1 or (WP_013015436.1 and WP_013020022.1)

44. Beta-ketoacyl-ACP synthase, EC 2.3.1.86
   Acetyl-ACP + H+ + Malonyl-[acyl-carrier protein] → Acyl carrier protein + Acetoacetyl-ACP + CO2  (cytosol)
   Genes: WP_013020021.1 or WP_013020023.1 or (WP_013020023.1 and WP_083787340.1)

45. 3-hydroxy-myristoyl-ACP synthesis
   Dodecanoyl-ACP (n-C12:0ACP) + 2 H+ + Malonyl-[acyl-carrier protein] + NADPH → (R)-3-Hydroxytetradecanoyl-[acyl-carrier protein] + Acyl carrier protein + CO2 + NADP+  (cytosol)
   Genes: (WP_013015311.1 and WP_013020023.1 and WP_083787340.1) or (WP_013015587.1 and WP_013020023.1 and WP_083787340.1) or (WP_013018158.1 and WP_013020023.1 and WP_083787340.1)

46. Beta-ketoacyl-ACP synthase (2), EC 2.3.1.180
   Acetyl-CoA + H+ + Malonyl-[acyl-carrier protein] → Acetoacetyl-ACP + CO2 + CoA  (cytosol)
   Genes: WP_013015436.1 or WP_013020021.1 or WP_013020023.1 or (WP_013020023.1 and WP_083787340.1)

47. Malonyl-ACP decarboxylase, EC 4.1.1.87
   H+ + Malonyl-[acyl-carrier protein] → Acetyl-ACP + CO2  (cytosol)
   Genes: WP_013020021.1 or WP_013020023.1

48. Acetyl-CoA C-acyltransferase (decanoyl-CoA) (r), EC 2.3.1.9
   3-Oxododecanoyl-CoA + CoA → Acetyl-CoA + Decanoyl-CoA (n-C10:0CoA)  (cytosol)
   Genes: WP_013017635.1 or WP_013018261.1 or WP_013019117.1

49. 3-hydroxyacyl-CoA dehydrogenase (3-oxododecanoyl-CoA), EC 1.1.1.35
   3-Oxododecanoyl-CoA + H+ + NADH ⇌ (S)-3-Hydroxydodecanoyl-CoA + NAD+  (cytosol)
   Genes: WP_013016876.1 or WP_013017109.1 or WP_013017634.1 or WP_013021106.1

50. 3-hydroxyacyl-CoA dehydrogenase (3-oxododecanoyl-CoA), EC 1.1.1.35
   (S)-3-Hydroxydodecanoyl-CoA + NAD+ → 3-Oxododecanoyl-CoA + H+ + NADH  (cytosol)
   Genes: WP_013017634.1

51. 3-hydroxyacyl-CoA dehydrogenase (3-oxooctadecanoyl-CoA), peroxisomal, EC 1.1.1.35
   3-Oxooctadecanoyl-CoA + H+ + NADH ⇌ (S)-3-Hydroxyoctadecanoyl-CoA + NAD+  (cytosol)
   Genes: WP_013016876.1 or WP_013017109.1 or WP_013017634.1 or WP_013021106.1

52. 3-hydroxyacyl-CoA dehydrogenase (3-oxooctadecanoyl-CoA), EC 1.1.1.35
   (S)-3-Hydroxyoctadecanoyl-CoA + NAD+ → 3-Oxooctadecanoyl-CoA + H+ + NADH  (cytosol)
   Genes: WP_013017634.1